Peptidoglycan biosynthesis - Runella rosea
KEGG pathway run00550
Organism: Runella rosea (Prokaryotes > Bacteria > Bacteroidota > Runella)
The steps and any description are KEGG's general ones. This genome's genes are matched to them by orthology.
Class: Metabolism > Glycan biosynthesis and metabolism

Peptidoglycan is a macromolecule made of long aminosugar strands cross-linked by short peptides. It forms the cell wall in bacteria surrounding the cytoplasmic membrane. The glycan strands are typically comprised of repeating N-acetylglucosamine (GlcNAc) and N-acetylmuramic acid (MurNAc) disaccharides. Each MurNAc is linked to a peptide of three to five amino acid residues. Disaccharide subunits are first assembled on the cytoplasmic side of the bacterial membrane on a polyisoprenoid anchor (lipid I and II). Polymerization of disaccharide subunits by transglycosylases and cross-linking of glycan strands by transpeptidases occur on the other side of the membrane. Bacterial cell wall biosynthesis inhibitors form a major class of antibiotics.

## Reactions
* UDP-N-acetyl-alpha-D-glucosamine => UDP-N-acetyl-3-(1-carboxyvinyl)-D-glucosamine. Phosphoenolpyruvate + UDP-N-acetyl-alpha-D-glucosamine <=> UDP-N-acetyl-3-(1-carboxyvinyl)-D-glucosamine + Orthophosphate (R00660, EC 2.5.1.7). Catalysed by UDP-N-acetylglucosamine 1-carboxyvinyltransferase: murA (DR864_26070).
* UDP-N-acetyl-3-(1-carboxyvinyl)-D-glucosamine => UDP-N-acetylmuramate. UDP-N-acetylmuramate + NAD+ <=> UDP-N-acetyl-3-(1-carboxyvinyl)-D-glucosamine + NADH + H+ (R03191, EC 1.3.1.98). Catalysed by UDP-N-acetylmuramate dehydrogenase: DR864_13930.
* UDP-N-acetylmuramate => UDP-N-acetylmuramoyl-L-alanine. ATP + UDP-N-acetylmuramate + L-Alanine <=> ADP + Orthophosphate + UDP-N-acetylmuramoyl-L-alanine (R03193, EC 6.3.2.8). Catalysed by UDP-N-acetylmuramate--alanine ligase: DR864_17805.
* UDP-N-acetylmuramoyl-L-alanine => UDP-N-acetylmuramoyl-L-alanyl-D-glutamate. ATP + UDP-N-acetylmuramoyl-L-alanine + D-Glutamate <=> ADP + Orthophosphate + UDP-N-acetylmuramoyl-L-alanyl-D-glutamate (R02783, EC 6.3.2.9). Catalysed by UDP-N-acetylmuramoylalanine--D-glutamate ligase: murD (DR864_17820).
* UDP-N-acetylmuramoyl-L-alanyl-gamma-D-glutamyl-L-lysine + D-Alanyl-D-alanine => UDPMurNAc(oyl-L-Ala-D-gamma-Glu-L-Lys-D-Ala-D-Ala). ATP + UDP-N-acetylmuramoyl-L-alanyl-gamma-D-glutamyl-L-lysine + D-Alanyl-D-alanine <=> ADP + Orthophosphate + UDPMurNAc(oyl-L-Ala-D-gamma-Glu-L-Lys-D-Ala-D-Ala) (R04573, EC 6.3.2.10). Catalysed by Alr-MurF fusion protein: DR864_01885; UDP-N-acetylmuramoyl-tripeptide--D-alanyl-D-alanine ligase: DR864_20005.
* UDPMurNAc(oyl-L-Ala-D-gamma-Glu-L-Lys-D-Ala-D-Ala) + di-trans,poly-cis-Undecaprenyl phosphate => MurAc(oyl-L-Ala-D-gamma-Glu-L-Lys-D-Ala-D-Ala)-diphospho-undecaprenol. UDPMurNAc(oyl-L-Ala-D-gamma-Glu-L-Lys-D-Ala-D-Ala) + di-trans,poly-cis-Undecaprenyl phosphate <=> UMP + MurAc(oyl-L-Ala-D-gamma-Glu-L-Lys-D-Ala-D-Ala)-diphospho-undecaprenol (R05629, EC 2.7.8.13). Catalysed by phospho-N-acetylmuramoyl-pentapeptide-transferase: DR864_17745.
* MurAc(oyl-L-Ala-D-gamma-Glu-L-Lys-D-Ala-D-Ala)-diphospho-undecaprenol => Undecaprenyl-diphospho-N-acetylmuramoyl-(N-acetylglucosamine)-L-alanyl-gamma-D-glutamyl-L-lysyl-D-alanyl-D-alanine. MurAc(oyl-L-Ala-D-gamma-Glu-L-Lys-D-Ala-D-Ala)-diphospho-undecaprenol + UDP-N-acetyl-alpha-D-glucosamine <=> Undecaprenyl-diphospho-N-acetylmuramoyl-(N-acetylglucosamine)-L-alanyl-gamma-D-glutamyl-L-lysyl-D-alanyl-D-alanine + UDP (R05662, EC 2.4.1.227). Catalysed by UDP-N-acetylglucosamine--N-acetylmuramyl-(pentapeptide) pyrophosphoryl-undecaprenol N-acetylglucosamine transferase: murG (DR864_17810).
* UDP-N-acetylmuramoyl-L-alanyl-D-glutamate => UDP-N-acetylmuramoyl-L-alanyl-gamma-D-glutamyl-meso-2,6-diaminopimelate. ATP + UDP-N-acetylmuramoyl-L-alanyl-D-glutamate + meso-2,6-Diaminoheptanedioate <=> ADP + Orthophosphate + UDP-N-acetylmuramoyl-L-alanyl-gamma-D-glutamyl-meso-2,6-diaminopimelate (R02788, EC 6.3.2.13). Catalysed by UDP-N-acetylmuramoyl-L-alanyl-D-glutamate--2,6-diaminopimelate ligase: DR864_14145.
* UDP-N-acetylmuramoyl-L-alanyl-gamma-D-glutamyl-meso-2,6-diaminopimelate + D-Alanyl-D-alanine => UDP-N-acetylmuramoyl-L-alanyl-D-glutamyl-6-carboxy-L-lysyl-D-alanyl-D-alanine. ATP + UDP-N-acetylmuramoyl-L-alanyl-gamma-D-glutamyl-meso-2,6-diaminopimelate + D-Alanyl-D-alanine <=> ADP + Orthophosphate + UDP-N-acetylmuramoyl-L-alanyl-D-glutamyl-6-carboxy-L-lysyl-D-alanyl-D-alanine (R04617, EC 6.3.2.10). Catalysed by Alr-MurF fusion protein: DR864_01885; UDP-N-acetylmuramoyl-tripeptide--D-alanyl-D-alanine ligase: DR864_20005.
* UDP-N-acetylmuramoyl-L-alanyl-D-glutamyl-6-carboxy-L-lysyl-D-alanyl-D-alanine + di-trans,poly-cis-Undecaprenyl phosphate => Undecaprenyl-diphospho-N-acetylmuramoyl-L-alanyl-D-glutamyl-meso-2,6-diaminopimeloyl-D-alanyl-D-alanine. UDP-N-acetylmuramoyl-L-alanyl-D-glutamyl-6-carboxy-L-lysyl-D-alanyl-D-alanine + di-trans,poly-cis-Undecaprenyl phosphate <=> UMP + Undecaprenyl-diphospho-N-acetylmuramoyl-L-alanyl-D-glutamyl-meso-2,6-diaminopimeloyl-D-alanyl-D-alanine (R05630, EC 2.7.8.13). Catalysed by phospho-N-acetylmuramoyl-pentapeptide-transferase: DR864_17745.
* Undecaprenyl-diphospho-N-acetylmuramoyl-L-alanyl-D-glutamyl-meso-2,6-diaminopimeloyl-D-alanyl-D-alanine => Undecaprenyl-diphospho-N-acetylmuramoyl-(N-acetylglucosamine)-L-alanyl-D-glutamyl-meso-2,6-diaminopimeloyl-D-alanyl-D-alanine. Undecaprenyl-diphospho-N-acetylmuramoyl-L-alanyl-D-glutamyl-meso-2,6-diaminopimeloyl-D-alanyl-D-alanine + UDP-N-acetyl-alpha-D-glucosamine <=> Undecaprenyl-diphospho-N-acetylmuramoyl-(N-acetylglucosamine)-L-alanyl-D-glutamyl-meso-2,6-diaminopimeloyl-D-alanyl-D-alanine + UDP (R05032, EC 2.4.1.227). Catalysed by UDP-N-acetylglucosamine--N-acetylmuramyl-(pentapeptide) pyrophosphoryl-undecaprenol N-acetylglucosamine transferase: murG.
* UDP-N-acetyl-3-(1-carboxyvinyl)-D-glucosamine => UDP-N-acetylmuramate. UDP-N-acetylmuramate + NADP+ <=> UDP-N-acetyl-3-(1-carboxyvinyl)-D-glucosamine + NADPH + H+ (R03192, EC 1.3.1.98). Catalysed by UDP-N-acetylmuramate dehydrogenase: DR864_13930.
* D-Alanine <=> D-Alanyl-D-alanine. ATP + 2 D-Alanine <=> ADP + Orthophosphate + D-Alanyl-D-alanine (R01150, EC 6.3.2.4). Catalysed by D-alanine-D-alanine ligase: DR864_09870, DR864_29120.
* trans,trans-Farnesyl diphosphate => di-trans,poly-cis-Undecaprenyl diphosphate. trans,trans-Farnesyl diphosphate + 8 Isopentenyl diphosphate <=> di-trans,poly-cis-Undecaprenyl diphosphate + 8 Diphosphate (R06447, EC 2.5.1.31). Catalysed by undecaprenyl diphosphate synthase: DR864_20560.
* di-trans,poly-cis-Undecaprenyl diphosphate => di-trans,poly-cis-Undecaprenyl phosphate. di-trans,poly-cis-Undecaprenyl diphosphate + H2O <=> di-trans,poly-cis-Undecaprenyl phosphate + Orthophosphate (R05627, EC 3.6.1.27). Catalysed by undecaprenyl-diphosphatase: DR864_04700; undecaprenyl-diphosphatase: DR864_04545.

## Other genes on the map
* DR864_16840: monofunctional biosynthetic peptidoglycan transglycosylase [K03814; EC 2.4.99.28]
* DR864_02730: penicillin-binding protein [K05366; EC 2.4.99.28, 3.4.16.4]
* DR864_05320: penicillin-binding protein [K05366; EC 2.4.99.28, 3.4.16.4]
* pbpC (DR864_16415): penicillin-binding protein 1C [K05367; EC 2.4.99.28]
* DR864_17815: cell division protein FtsW [K03588; EC 2.4.99.28]
* DR864_00710: rod shape-determining protein RodA [K05837; EC 2.4.99.28]
* DR864_00715: peptidoglycan glycosyltransferase [K05515; EC 3.4.16.4]
* DR864_08610: peptidoglycan glycosyltransferase [K03587; EC 3.4.16.4]
* DR864_11290: D-alanyl-D-alanine carboxypeptidase/D-alanyl-D-alanine-endopeptidase [K07259; EC 3.4.16.4, 3.4.21.-]

## Compounds on the reference map, across all species
UDP-N-acetyl-alpha-D-glucosamine; D-Alanine; trans,trans-Farnesyl diphosphate; UDP-N-acetylmuramoyl-L-alanyl-D-glutamate; D-Alanyl-D-alanine; UDP-N-acetylmuramate; UDP-N-acetylmuramoyl-L-alanine; di-trans,poly-cis-Undecaprenyl diphosphate; UDP-N-acetyl-3-(1-carboxyvinyl)-D-glucosamine; UDPMurNAc(oyl-L-Ala-D-gamma-Glu-L-Lys-D-Ala-D-Ala); MurAc(oyl-L-Ala-D-gamma-Glu-L-Lys-D-Ala-D-Ala)-diphospho-undecaprenol; UDP-N-acetylmuramoyl-L-alanyl-gamma-D-glutamyl-meso-2,6-diaminopimelate; UDP-N-acetylmuramoyl-L-alanyl-D-glutamyl-6-carboxy-L-lysyl-D-alanyl-D-alanine; UDP-N-acetylmuramoyl-L-alanyl-gamma-D-glutamyl-L-lysine; Undecaprenyl-diphospho-N-acetylmuramoyl-(N-acetylglucosamine)-L-alanyl-gamma-D-glutamyl-L-lysyl-D-alanyl-D-alanine; Undecaprenyl-diphospho-N-acetylmuramoyl-(N-acetylglucosamine)-L-alanyl-D-isoglutaminyl-L-lysyl-D-alanyl-D-alanine; Undecaprenyl-diphospho-N-acetylmuramoyl-(N-acetylglucosamine)-L-alanyl-D-isoglutaminyl-L-lysyl-(glycyl)5-D-alanyl-D-alanine; Crosslinked peptidoglycan; Undecaprenyl-diphospho-N-acetylmuramoyl-L-alanyl-D-glutamyl-meso-2,6-diaminopimeloyl-D-alanyl-D-alanine; Undecaprenyl-diphospho-N-acetylmuramoyl-(N-acetylglucosamine)-L-alanyl-D-glutamyl-meso-2,6-diaminopimeloyl-D-alanyl-D-alanine; Undecaprenyl-diphospho-N-acetylmuramoyl-(N-acetylglucosamine)-L-alanyl-D-isoglutaminyl-L-lysyl-(glycyl)-D-alanyl-D-alanine; Undecaprenyl-diphospho-N-acetylmuramoyl-(N-acetylglucosamine)-L-alanyl-D-isoglutaminyl-L-lysyl-(glycyl)3-D-alanyl-D-alanine; Undecaprenyl-diphospho-N-acetylmuramoyl-(N-acetylglucosamine)-L-alanyl-gamma-D-glutamyl-L-lysyl-(L-alanyl-L-alanyl)-D-alanyl-D-alanine; Undecaprenyl-diphospho-N-acetylmuramoyl-(N-acetylglucosamine)-L-alanyl-gamma-D-glutamyl-L-lysyl-(L-alanyl)-D-alanyl-D-alanine; di-trans,poly-cis-Undecaprenyl phosphate; di-trans,poly-cis-Undecaprenol; UDP-N-acetyl-alpha-D-muramoyl-L-alanyl-L-glutamate

## Related pathways
* D-Amino acid metabolism; Amino sugar and nucleotide sugar metabolism; Terpenoid backbone biosynthesis
